Lipopolysaccharide biosynthesis in Draconibacterium halophilum

Class: Bacterial outer membrane biogenesis. Proteins placed by automatic annotation (unreviewed entries).

Member: 3-deoxy-8-phosphooctulonate synthase (EC 2.5.1.55). Genes: kdsA (G0Q07_06975, A0A6C0RAS4)
  D-arabinose 5-phosphate + phosphoenolpyruvate + H2O = 3-deoxy-alpha-D-manno-2-octulosonate-8-phosphate + phosphate [RHEA:14053]
